Gut microbiome atlas model msp_1185: Pentose phosphate pathway
Organism: unclassified Clostridiales 2 (metagenomic species pangenome msp_1185)
7 reactions.
The model file names no subsystems; reactions are grouped by the subsystem or pathway that their identifiers have in BiGG, VMH, KEGG or MetaCyc, so a group may be only a fragment of its pathway.

- ATP + D-Ribose → ADP + ribose-5-phosphate in the cytosol. ATP:D-ribose 5-phosphotransferase (EC 2.7.1.15), no gene assigned.
- ATP + ribose-5-phosphate → AMP + PRPP in the cytosol. ATP:D-ribose-5-phosphate pyrophosphotransferase (EC 2.7.6.1), no gene assigned.
- ribose-5-phosphate ⇌ D-Ribulose5-phosphate in the cytosol. D-Ribose-5-phosphate ketol-isomerase (EC 5.3.1.6), no gene assigned.
- D-Ribulose5-phosphate ⇌ D-Xylulose5-phosphate in the cytosol. D-Ribulose-5-phosphate 3-epimerase (EC 5.1.3.1), no gene assigned.
- Ribose 1-phosphate ⇌ ribose-5-phosphate in the cytosol. D-Ribose 1,5-phosphomutase (EC 5.4.2.2, 5.4.2.7), no gene assigned.
- Glyceraldehyde3-phosphate + Sedoheptulose7-phosphate → ribose-5-phosphate + D-Xylulose5-phosphate in the cytosol. Sedoheptulose-7-phosphate:D-glyceraldehyde-3-phosphate (EC 2.2.1.1), no gene assigned.
- NADPH + H+ + 2-Dehydro-D-gluconate → NADP + GLCN in the cytosol. D-gluconate:NADP+ oxidoreductase (EC 1.1.1.215), no gene assigned.